S-adenosyl-L-methionine biosynthesis in Edwardsiella tarda FL6-60

Class: Amino-acid biosynthesis. Proteins placed by automatic annotation (unreviewed entries).

Sub-pathway: S-adenosyl-L-methionine from L-methionine
Step 1 of 1: methionine adenosyltransferase (EC 2.5.1.6). Genes: metK (ETAF_2694, A0A0H3DU58)
  L-methionine + ATP + H2O = S-adenosyl-L-methionine + phosphate + diphosphate [RHEA:21080]
